Acaryochloris marina MBIC10699
==============================

Carbohydrate-active enzymes of this genome, by CAZy family (locus or protein name [GenBank protein]).
Taxonomy ID: 2954813
Lineage: cellular organisms; Bacteria; Bacillati; Cyanobacteriota/Melainabacteria group; Cyanobacteriota; Cyanophyceae; Acaryochloridales; Acaryochloridaceae; Acaryochloris; Acaryochloris marina
Glycoside Hydrolases (GH) in 32 proteins; GlycosylTransferases (GT) in 112 proteins; Polysaccharide Lyases (PL) in 2 proteins; Carbohydrate Esterases (CE) in 4 proteins; Carbohydrate-Binding Modules (CBM) in 3 proteins

GH1
  AM10699_53810 [BDM82520.1]
GH2
  AM10699_54040 [BDM82543.1]
GH3
  AM10699_56480 [BDM82787.1]
GH9
  AM10699_54050 (Egl2) [BDM82544.1]
GH10
  AM10699_03990 [BDM77525.1]
GH13
  AM10699_05090 [BDM77635.1]
  AM10699_03370 [BDM77463.1]
  AM10699_30580 [BDM80190.1]
  AM10699_34120 [BDM80544.1]
  AM10699_57470 [BDM82886.1]
  AM10699_61640 [BDM83303.1]
  AM10699_49110 [BDM82047.1]
GH16
  AM10699_01020 [BDM77228.1]
GH23
  AM10699_09280 [BDM78058.1]
GH24
  AM10699_35910 [BDM80723.1]
GH38
  AM10699_28650 [BDM79997.1]
GH39
  AM10699_45450 (fragment) [BDM81678.1]
GH57
  AM10699_03950 [BDM77521.1]
  AM10699_13870 [BDM78518.1]
  AM10699_49400 [BDM82076.1]
GH77
  AM10699_47420 [BDM81877.1]
GH84
  AM10699_31600 [BDM80292.1]
GH100
  AM10699_20050 [BDM79137.1]
GH102
  AM10699_02190 [BDM77345.1]
GH104
  AM10699_09200 [BDM78050.1]
GH111
  AM10699_30660 (fragment) [BDM80198.1]
GH113
  AM10699_16960 [BDM78827.1]
  AM10699_36380 [BDM80770.1]
GH120
  AM10699_23800 [BDM79512.1]
GH133
  AM10699_30190 [BDM80151.1]
GHnc
  AM10699_61590 [BDM83298.1]
GT1
  AM10699_28600 (fragment) [BDM79992.1]
  AM10699_28590 (fragment) [BDM79991.1]
  AM10699_28580 [BDM79990.1]
  AM10699_44140 [BDM81547.1]
  AM10699_46580 [BDM81791.1]
  AM10699_48370 (fragment) [BDM81973.1]
GT2
  AM10699_12730 [BDM78403.1]
  AM10699_13250 [BDM78456.1]
  AM10699_16710 [BDM78802.1]
  AM10699_00060 [BDM77132.1]
  AM10699_10100 [BDM78140.1]
  AM10699_15840 [BDM78715.1]
  AM10699_22070 [BDM79339.1]
  AM10699_18860 [BDM79018.1]
  AM10699_18500 [BDM78982.1]
  AM10699_23140 (fragment) [BDM79446.1]
  AM10699_23680 [BDM79500.1]
  AM10699_23220 [BDM79454.1]
  AM10699_28520 [BDM79984.1]
  AM10699_28550 [BDM79987.1]
  AM10699_23150 [BDM79447.1]
  AM10699_23040 [BDM79436.1]
  AM10699_53850 [BDM82524.1]
  AM10699_66070 [BDM83746.1]
  AM10699_52940 (Wcaa_2) [BDM82433.1]
  AM10699_53980 [BDM82537.1]
  AM10699_37770 [BDM80910.1]
  AM10699_37480 [BDM80881.1]
  AM10699_50420 [BDM82178.1]
  AM10699_36930 [BDM80825.1]
  AM10699_36950 [BDM80827.1]
  AM10699_37730 [BDM80906.1]
GT4
  AM10699_04690 [BDM77595.1]
  AM10699_08420 [BDM77972.1]
  AM10699_09350 [BDM78065.1]
  AM10699_08410 [BDM77971.1]
  AM10699_12360 [BDM78366.1]
  AM10699_15580 [BDM78689.1]
  AM10699_13810 [BDM78512.1]
  AM10699_01040 [BDM77230.1]
  AM10699_06320 [BDM77760.1]
  AM10699_15590 (fragment) [BDM78690.1]
  AM10699_04700 (fragment) [BDM77596.1]
  AM10699_15550 [BDM78686.1]
  AM10699_15730 [BDM78704.1]
  AM10699_28570 [BDM79989.1]
  AM10699_21750 [BDM79307.1]
  AM10699_23610 [BDM79493.1]
  AM10699_31960 [BDM80328.1]
  AM10699_25720 [BDM79704.1]
  AM10699_32030 (fragment) [BDM80335.1]
  AM10699_19540 (fragment) [BDM79086.1]
  AM10699_23160 [BDM79448.1]
  AM10699_21760 [BDM79308.1]
  AM10699_17630 [BDM78895.1]
  AM10699_31990 (fragment) [BDM80331.1]
  AM10699_33690 [BDM80501.1]
  AM10699_31950 (fragment) [BDM80327.1]
  AM10699_23270 [BDM79459.1]
  AM10699_23880 [BDM79520.1]
  AM10699_31920 [BDM80324.1]
  AM10699_21730 (fragment) [BDM79305.1]
  AM10699_23190 [BDM79451.1]
  AM10699_32000 (fragment) [BDM80332.1]
  AM10699_23260 (fragment) [BDM79458.1]
  AM10699_21770 [BDM79309.1]
  AM10699_52960 (fragment) [BDM82435.1]
  AM10699_53090 [BDM82448.1]
  AM10699_52950 (fragment) [BDM82434.1]
  AM10699_65080 (fragment) [BDM83647.1]
  AM10699_37740 [BDM80907.1]
  AM10699_45650 [BDM81698.1]
  AM10699_45490 [BDM81682.1]
  AM10699_45510 [BDM81684.1]
  AM10699_50760 [BDM82212.1]
  AM10699_35770 [BDM80709.1]
  AM10699_48630 [BDM81999.1]
  AM10699_48290 [BDM81965.1]
  AM10699_45520 [BDM81685.1]
  AM10699_50770 [BDM82213.1]
  AM10699_50990 [BDM82235.1]
  AM10699_45570 [BDM81690.1]
GT5
  AM10699_38620 (Glga_1) [BDM80995.1]
  AM10699_46690 (Glga_2) [BDM81802.1]
GT9
  AM10699_08120 [BDM77942.1]
GT19
  AM10699_33730 (LpxB) [BDM80505.1]
GT20
  AM10699_43550 [BDM81488.1]
GT21
  AM10699_23830 (HpnI) [BDM79515.1]
GT26
  AM10699_31370 [BDM80269.1]
  AM10699_23530 (fragment) [BDM79485.1]
  AM10699_28640 [BDM79996.1]
  AM10699_64980 [BDM83637.1]
  AM10699_52800 [BDM82419.1]
  AM10699_45090 [BDM81642.1]
GT28
  AM10699_13930 (MurG) [BDM78524.1]
GT35
  AM10699_47520 [BDM81887.1]
GT39
  AM10699_11230 [BDM78253.1]
GT41+GT41
  AM10699_39680 [BDM81101.1]
GT51
  AM10699_02350 [BDM77361.1]
  AM10699_63090 [BDM83448.1]
  AM10699_59280 [BDM83067.1]
  AM10699_65250 [BDM83664.1]
  AM10699_43710 [BDM81504.1]
  AM10699_44090 [BDM81542.1]
GT81
  AM10699_05080 (Wcaa_1) [BDM77634.1]
GT119
  AM10699_41570 [BDM81290.1]
  AM10699_44760 (FtsW) [BDM81609.1]
GT121
  AM10699_48420 [BDM81978.1]
GT132
  AM10699_04770 (fragment) [BDM77603.1]
GTnc
  AM10699_00730 [BDM77199.1]
  AM10699_37750 [BDM80908.1]
  AM10699_45710 [BDM81704.1]
PL11
  AM10699_53120 [BDM82451.1]
PL12
  AM10699_40020 [BDM81135.1]
CE4
  AM10699_11450 [BDM78275.1]
  AM10699_22740 [BDM79406.1]
CE9
  AM10699_36240 [BDM80756.1]
CE11
  AM10699_33770 (LpxC) (fragment) [BDM80509.1]
CBM50
  AM10699_08840 [BDM78014.1]
  AM10699_42070 [BDM81340.1]
CBMnc+GH13
  AM10699_37530 (GlgB) [BDM80886.1]